MapMan bin: Vesicle trafficking > post-Golgi trafficking > clathrin coated vesicle (CCV) machinery > AP-3 cargo adaptor complex > medium subunit mu (AP3M)
Species: Brachypodium distachyon
Database: MapMan bin assignment (PLAZA 5.0)
Identifier: 22.3.1.4.3
Parent bin: Vesicle trafficking > post-Golgi trafficking > clathrin coated vesicle (CCV) machinery > AP-3 cargo adaptor complex

Genes assigned to this bin (1):
- LOC100837988 (AP-3 complex subunit mu)
